Pathway: Protein export - Agrobacterium arsenijevicii
KEGG pathway aars03060
Organism: Agrobacterium arsenijevicii (Prokaryotes > Bacteria > Alphaproteobacteria > Agrobacterium)
Genes are placed on KEGG's reference pathway by orthology. The organism may not use every step.
Only part of this genome's gene assignments is listed here.
Class: Genetic Information Processing > Folding, sorting and degradation

Genes
* secE (AB1J11_008215): preprotein translocase subunit SecE [K03073]
* secG (AB1J11_006595): preprotein translocase subunit SecG [K03075]
* secY (AB1J11_008040): preprotein translocase subunit SecY [K03076]
* ftsY (AB1J11_011890): fused signal recognition particle receptor [K03110]
* yajC (AB1J11_006345): preprotein translocase subunit YajC [K03210]
